One subsystem of SRR22360824_bin.21 (ParkinsonLab/Chicken_microbiome), a genome-scale metabolic model of Candidatus Gallimonas gallistercoris: 8 reactions and 7 genes.

1. chitobiose N-acetylglucosaminohydrolase, EC 3.2.1.52, 3.2.1.29, 3.2.1.30
   H2O + Chitobiose => 2 N-Acetyl-D-glucosamine  (cytosol)
   Genes: k141_103908_24003_25292 or k141_22746_36226_38505 or k141_40304_31513_32802

2. beta-D-Galactosyl-1,4-beta-D-glucosylceramide N-acetylhexosaminohydrolase, EC 3.2.1.52, 3.2.1.29, 3.2.1.30
   H2O + GA2 => N-Acetyl-D-chondrosamine + LacCer  (cytosol)
   Genes: k141_53281_2093_1170

3. Trihexosylceramide N-acetylhexosaminohydrolase, EC 3.2.1.52, 3.2.1.29, 3.2.1.30
   H2O + Globoside => N-Acetyl-D-chondrosamine + Trihexosylceramide  (cytosol)
   Genes: k141_164547_2942_3679

4. N-Acetyl-D-galactosaminyl-(N-acetylneuraminyl)-D-galactosyl-D- glucosylceramide N-acetylhexosaminohydrolase, EC 3.2.1.52, 3.2.1.29, 3.2.1.30
   H2O + GM2 => N-Acetyl-D-chondrosamine + GM3  (cytosol)
   Genes: k141_103908_24003_25292 or k141_22746_36226_38505 or k141_40304_31513_32802

5. chitobiose N-acetylglucosaminohydrolase, EC 3.2.1.52, 3.2.1.29, 3.2.1.30
   H2O + Chitobiose => 2 N-Acetyl-beta-D-glucosamine  (cytosol)
   Genes: k141_103908_24003_25292 or k141_22746_36226_38505 or k141_40304_31513_32802

6. beta-D-Galactosyl-1,4-beta-D-glucosylceramide N-acetylhexosaminohydrolase, EC 3.2.1.52, 3.2.1.29, 3.2.1.30
   H2O + GA2 => LacCer + N-Acetyl-beta-D-galactosamine  (cytosol)
   Genes: k141_203966_5464_3485

7. Trihexosylceramide N-acetylhexosaminohydrolase, EC 3.2.1.52, 3.2.1.29, 3.2.1.30
   H2O + Globoside => Trihexosylceramide + N-Acetyl-beta-D-galactosamine  (cytosol)
   Genes: k141_204485_34061_35047

8. N-Acetyl-D-galactosaminyl-(N-acetylneuraminyl)-D-galactosyl-D- glucosylceramide N-acetylhexosaminohydrolase, EC 3.2.1.52, 3.2.1.29, 3.2.1.30
   H2O + GM2 => GM3 + N-Acetyl-beta-D-galactosamine  (cytosol)

Subsystem: chitin degradation III (Serratia)